Pentose phosphate pathway in Rhodovulum steppense

Class: Carbohydrate degradation. Proteins placed by automatic annotation (unreviewed entries).

Sub-pathway: D-ribose 5-phosphate from D-ribulose 5-phosphate (non-oxidative stage)
Step 1 of 1: ribose-5-phosphate isomerase (EC 5.3.1.6). Genes: rpiA (EV216_10949, A0A4V6NJR0)
  aldehydo-D-ribose 5-phosphate = D-ribulose 5-phosphate [RHEA:14657]

Sub-pathway: D-glyceraldehyde 3-phosphate and beta-D-fructose 6-phosphate from D-ribose 5-phosphate and D-xylulose 5-phosphate (non-oxidative stage)
Step 2 of 3: transaldolase (EC 2.2.1.2). Genes: tal (EV216_105145, A0A4R1YY68)
  D-sedoheptulose 7-phosphate + D-glyceraldehyde 3-phosphate = D-erythrose 4-phosphate + beta-D-fructose 6-phosphate [RHEA:17053]

Sub-pathway: D-ribulose 5-phosphate from D-glucose 6-phosphate (oxidative stage)
Step 1 of 3: glucose-6-phosphate dehydrogenase (NADP(+)) (EC 1.1.1.49); glucose-6-phosphate dehydrogenase [NAD(P)(+)] (EC 1.1.1.363). Genes: zwf (EV216_10478, A0A4R1YZ56)
  D-glucose 6-phosphate + NADP(+) = 6-phospho-D-glucono-1,5-lactone + NADPH + H(+) [RHEA:15841]
Step 2 of 3: 6-phosphogluconolactonase (EC 3.1.1.31). Genes: pgl (EV216_10479, A0A4R1YZ13)
  6-phospho-D-glucono-1,5-lactone + H2O = 6-phospho-D-gluconate + H(+) [RHEA:12556]
